Carbohydrate metabolism > starch metabolism > degradation > maltose metabolism
Selaginella moellendorffii, MapMan bin assignment (PLAZA 5.0)

Identifier: 3.2.3.5
Parent bin: Carbohydrate metabolism > starch metabolism > degradation
Child terms with annotated genes: Carbohydrate metabolism > starch metabolism > degradation > maltose metabolism > cytosolic glucanotransferase (DPE2) (2); Carbohydrate metabolism > starch metabolism > degradation > maltose metabolism > cytosolic alpha-glucan phosphorylase (3)

Carbohydrate metabolism > starch metabolism > degradation > maltose metabolism > cytosolic glucanotransferase (DPE2) (2):
SMO203G0025, SMO327G0045

Carbohydrate metabolism > starch metabolism > degradation > maltose metabolism > cytosolic alpha-glucan phosphorylase (3):
- SMO137G0164
- SMO012G0009
- SMO364G0408
